Organism: Schrenkiella parvula
Source: MapMan bin assignment (PLAZA 5.0)

Genes assigned to this bin (1):
- Sp5g02250

MapMan bin: Cell wall organisation > pectin > homogalacturonan > biosynthesis > GAUT1:GAUT7 galacturonosyltransferase heterodimer > component GAUT1
Identifier: 21.3.1.1.1.1
Parent bin: Cell wall organisation > pectin > homogalacturonan > biosynthesis > GAUT1:GAUT7 galacturonosyltransferase heterodimer
